One subsystem of AGORA2 Filifactor alocis ATCC 35896, a genome-scale metabolic model of Filifactor alocis ATCC 35896, version 2.01: 3 reactions and 3 genes.

reaction | equation | compartment | EC | gene rule | PMID
Glyoxylate Oxidase | glyoxylate + H2O + NAD+ → 2 H+ + NADH + oxalate(2-) | cytosol | - | g.26890.CDS.1298 | -
Glycerate Kinase | ATP + D-glycerate → D-Glycerate 2-phosphate + ADP + H+ | cytosol | 2.7.1.165, 2.7.1.31 | g.26890.CDS.394 | -
Phosphoglycolate Phosphatase | 2-phosphonatoglycolate(3-) + H2O → glycolate + phosphate | cytosol | 3.1.3.18 | g.26890.CDS.269 | -

Subsystem: Glyoxylate and dicarboxylate metabolism